Organism: Amblyomma aureolatum. Proteins placed by automatic annotation (unreviewed entries).

Sub-pathway: D-glyceraldehyde 3-phosphate and acetaldehyde from 2-deoxy-alpha-D-ribose 1-phosphate
Step 2 of 2: deoxyribose-phosphate aldolase (EC 4.1.2.4). Genes: A0A1E1XG96
  2-deoxy-D-ribose 5-phosphate = D-glyceraldehyde 3-phosphate + acetaldehyde [RHEA:12821]

Pathway: 2-deoxy-D-ribose 1-phosphate degradation (carbohydrate degradation) in Amblyomma aureolatum.
